N(7)-methylguanine-tRNA biosynthesis in Pseudonocardia broussonetiae

Class: tRNA modification. Proteins placed by automatic annotation (unreviewed entries).

Member: tRNA (guanine(46)-N(7))-methyltransferase (EC 2.1.1.33). Genes: trmB (HOP40_09435, A0A6M6JDG9)
  guanosine(46) in tRNA + S-adenosyl-L-methionine = N(7)-methylguanosine(46) in tRNA + S-adenosyl-L-homocysteine [RHEA:42708]
